UDP-alpha-D-glucuronate biosynthesis in Mucilaginibacter gilvus

Class: Nucleotide-sugar biosynthesis. Proteins placed by automatic annotation (unreviewed entries).

Sub-pathway: UDP-alpha-D-glucuronate from UDP-alpha-D-glucose
Step 1 of 1: UDP-glucose 6-dehydrogenase (EC 1.1.1.22). Genes: EPL05_21295 (A0A3S3UTZ0)
  UDP-alpha-D-glucose + 2 NAD(+) + H2O = UDP-alpha-D-glucuronate + 2 NADH + 3 H(+) [RHEA:23596]
